# Glutathione metabolism - Chryseobacterium taihuense
KEGG pathway ctai00480
Organism: Chryseobacterium taihuense (Prokaryotes > Bacteria > Bacteroidota > Chryseobacterium)
Derived from the reference map by orthology, which does not show that the pathway is active here.
Only part of this genome's gene assignments is listed here.
Class: Metabolism > Metabolism of other amino acids

## Reactions
- L-Glutamate => gamma-L-Glutamyl-L-cysteine. ATP + L-Glutamate + L-Cysteine <=> ADP + Orthophosphate + gamma-L-Glutamyl-L-cysteine (R00894, EC 6.3.2.2). Catalysed by glutamate---cysteine ligase / carboxylate-amine ligase: ybdK (NCTC12078_00967).
- Glutathione => Glutathione disulfide. Hydrogen peroxide + 2 Glutathione <=> Glutathione disulfide + 2 H2O (R00274, EC 1.11.1.9). Catalysed by glutathione peroxidase: bsaA (NCTC12078_00647).
- Cys-Gly => Glycine + L-Cysteine. Cys-Gly + H2O <=> L-Cysteine + Glycine (R00899, EC 3.4.11.1, 3.4.11.2, 3.4.13.-). Catalysed by leucyl aminopeptidase: pepA (NCTC12078_00963); aminopeptidase N: pepN_3 (NCTC12078_03343); dipeptidase D: pepD (NCTC12078_03330).
- R-S-Cysteinylglycine => S-Substituted L-cysteine + Glycine. R-S-Cysteinylglycine + H2O <=> S-Substituted L-cysteine + Glycine (R04951, EC 3.4.11.1, 3.4.11.2, 3.4.13.-). Catalysed by leucyl aminopeptidase: pepA; aminopeptidase N: pepN_3; dipeptidase D: pepD.
- NADP+ => NADPH. Isocitrate + NADP+ <=> 2-Oxoglutarate + CO2 + NADPH + H+ (R00267, EC 1.1.1.42). Catalysed by isocitrate dehydrogenase: icd_1 (NCTC12078_00074), icd_2 (NCTC12078_02634).
- Putrescine => Spermidine. S-Adenosylmethioninamine + Putrescine <=> 5'-Methylthioadenosine + Spermidine (R01920, EC 2.5.1.16). Catalysed by spermidine synthase: speE (NCTC12078_03271).
- Cadaverine => Aminopropylcadaverine. S-Adenosylmethioninamine + Cadaverine <=> 5'-Methylthioadenosine + Aminopropylcadaverine (R08359, EC 2.5.1.16). Catalysed by spermidine synthase: speE.
